Phosphatidylglycerol biosynthesis in Fusarium venenatum

Class: Phospholipid metabolism. Proteins placed by automatic annotation (unreviewed entries).

Sub-pathway: phosphatidylglycerol from CDP-diacylglycerol
Step 1 of 2: CDP-diacylglycerol--glycerol-3-phosphate 1-phosphatidyltransferase (EC 2.7.8.5). Genes: A0A2L2T4H2
  a CDP-1,2-diacyl-sn-glycerol + sn-glycerol 3-phosphate = a 1,2-diacyl-sn-glycero-3-phospho-(1'-sn-glycero-3'-phosphate) + CMP + H(+) [RHEA:12593]
